Organism: Arabidopsis thaliana
Source: MapMan bin assignment (MapMan store resource 532)

Genes assigned to this bin (2):
- CDKC2 (cyclin dependent kinase group C2)
- CDKC;1 (cyclin-dependent kinase C;1)

MapMan bin: Cell division > cell cycle organisation > cell cycle control > CYCLIN-dependent protein kinase complex > catalytic component CDKC
Identifier: 13.2.1.2.3
Parent bin: Cell division > cell cycle organisation > cell cycle control > CYCLIN-dependent protein kinase complex
